One subsystem of 2608404.3 (emmamglass/ProbioticsAndWomensHealth), a genome-scale metabolic model of Prevotella vespertina: 3 reactions and 1 gene.
The model file names no subsystems; reactions are grouped by the subsystem or pathway that their identifiers have in BiGG, VMH, KEGG or MetaCyc, so a group may be only a fragment of its pathway.
The model names genes by KEGG entries, such as psk:U771_26120. These are probably homologs, not this organism's own genes.

- Trinitrotoluene + 2 NADPH + 2 H+ <-> 4-Hydroxylamino-2,6-dinitrotoluene + H2O + 2 NADP in the cytosol. rxn07804 (EC 1.-.-.-), encoded by psk:U771_26120.
- 2 NADH + 2 H+ + Trinitrotoluene <-> H2O + 2 NAD + 4-Hydroxylamino-2,6-dinitrotoluene in the cytosol. rxn07807 (EC 1.-.-.-), encoded by psk:U771_26120.
- 2 NADH + 2 H+ + Trinitrotoluene <-> 2-Hydroxylamino-4,6-dinitrotoluene + H2O + 2 NAD in the cytosol. rxn07832 (EC 1.-.-.-), encoded by psk:U771_26120.

Subsystem: Nitrotoluene degradation